EMBL GEMs Salinihabitans flavidus DSM 27842: Glycine, serine, alanine, and threonine metabolism
Organism: Salinihabitans flavidus DSM 27842
4 reactions and 4 genes.
The model file names no subsystems; reactions are grouped by the subsystem or pathway that their identifiers have in BiGG, VMH, KEGG or MetaCyc, so a group may be only a fragment of its pathway.

reaction | equation | compartment | EC | gene rule | PMID
GLYATi: Glycine C acetyltransferase  irreversible | L-2-Amino-3-oxobutanoate + CoA -> Acetyl-CoA + Glycine | cytosol | 2.3.1.37 | WP_093117249.1 | -
HSDx | L-Homoserine + NAD+ <-> L-Aspartate 4-semialdehyde + H+ + NADH | cytosol | 1.1.1.3 | WP_093118538.1 | -
THRA2i: L-allo-Threonine Aldolase | L-Allo-threonine -> Acetaldehyde + Glycine | cytosol | 4.1.2.5 | WP_093116830.1 | -
THRAi: Threonine aldolase | L-Threonine -> Acetaldehyde + Glycine | cytosol | 4.1.2.5 | WP_093116830.1 or WP_093118363.1 | -

Genes: WP_093117249.1, WP_093118538.1, WP_093116830.1, WP_093118363.1